Organism: Elaeis guineensis
Source: MapMan bin assignment (PLAZA 5.0)

Genes assigned to this bin (3):
- p5.00_sc00018_p0046
- p5.00_sc00059_p0129
- p5.00_sc00183_p0007

MapMan bin: Lipid metabolism > lipid degradation > sphingolipid degradation > ceramidase activities > neutral ceramidase (NCER)
Identifier: 5.7.5.2.1
Parent bin: Lipid metabolism > lipid degradation > sphingolipid degradation > ceramidase activities
